Organism: Lolium perenne
Source: MapMan bin assignment (PLAZA 5.0)

Component (1):
V3.Lp_chr4_0G3288

Endonuclease component (1):
V3.Lp_chr6_0G12444

MapMan bin: Cell cycle organisation > mitosis and meiosis > meiotic recombination > meiotic crossover > class I interference-sensitive crossover pathway > SHOC1-PTD heterodimer
Identifier: 13.3.5.5.1.4
Parent bin: Cell cycle organisation > mitosis and meiosis > meiotic recombination > meiotic crossover > class I interference-sensitive crossover pathway
Child terms with annotated genes: Cell cycle organisation > mitosis and meiosis > meiotic recombination > meiotic crossover > class I interference-sensitive crossover pathway > SHOC1-PTD heterodimer > component PTD (1); Cell cycle organisation > mitosis and meiosis > meiotic recombination > meiotic crossover > class I interference-sensitive crossover pathway > SHOC1-PTD heterodimer > endonuclease component SHOC1/ZIP2 (1)
